Organism: Brucella rhizosphaerae. Proteins placed by automatic annotation (unreviewed entries).

Member: glycine hydroxymethyltransferase (EC 2.1.2.1); D-alanine 2-hydroxymethyltransferase (EC 2.1.2.7). Genes: glyA (CEV32_0121, A0A256FHI9)
  (6R)-5,10-methylene-5,6,7,8-tetrahydrofolate + glycine + H2O = (6S)-5,6,7,8-tetrahydrofolate + L-serine [RHEA:15481]
  (6R)-5,10-methylene-5,6,7,8-tetrahydrofolate + D-alanine + H2O = 2-methylserine + (6S)-5,6,7,8-tetrahydrofolate [RHEA:10064]
Member: methylenetetrahydrofolate reductase (NADH) (EC 1.5.1.54); methylenetetrahydrofolate reductase [NAD(P)H] (EC 1.5.1.20). Genes: metF (CEV32_0955, A0A256FEA7)
  (6S)-5-methyl-5,6,7,8-tetrahydrofolate + NAD(+) = (6R)-5,10-methylene-5,6,7,8-tetrahydrofolate + NADH + H(+) [RHEA:19821]
Member: methenyltetrahydrofolate cyclohydrolase (EC 3.5.4.9); methylenetetrahydrofolate dehydrogenase (NADP(+)) (EC 1.5.1.5). Genes: folD (CEV32_3608, A0A256FT42)
  (6R)-5,10-methenyltetrahydrofolate + H2O = (6R)-10-formyltetrahydrofolate + H(+) [RHEA:23700]
  (6R)-5,10-methylene-5,6,7,8-tetrahydrofolate + NADP(+) = (6R)-5,10-methenyltetrahydrofolate + NADPH [RHEA:22812]

Pathway: tetrahydrofolate interconversion (one-carbon metabolism) in Brucella rhizosphaerae.
